Organism: Acinetobacter baylyi ADP1. Proteins placed by automatic annotation (unreviewed entries).

Member: dTDP-4-dehydrorhamnose reductase (EC 1.1.1.133). Genes: rmlD (ACIAD0078, Q6FFV0)
  dTDP-beta-L-rhamnose + NADP(+) = dTDP-4-dehydro-beta-L-rhamnose + NADPH + H(+) [RHEA:21796]

Pathway: LPS O-antigen biosynthesis (bacterial outer membrane biogenesis) in Acinetobacter baylyi ADP1.
